# Methane metabolism - Streptomyces albus
KEGG pathway sals00680
Organism: Streptomyces albus (Prokaryotes > Bacteria > Actinomycetota > Streptomyces)
The steps and any description are KEGG's general ones. This genome's genes are matched to them by orthology.
Class: Metabolism > Energy metabolism

Methane is metabolized principally by methanotrophs and methanogens in the global carbon cycle. Methanotrophs consume methane as the only source of carbon, while methanogens produce methane as a metabolic byproduct. Methylotrophs, which are microorganisms that can obtain energy for growth by oxidizing one-carbon compounds, such as methanol and methane, are situated between methanotrophs and methanogens. Methanogens can obtain energy for growth by converting a limited number of substrates to methane under anaerobic conditions. Three types of methanogenic pathways are known: CO2 to methane, methanol to methane, and acetate to methane. Methanogens use 2-mercaptoethanesulfonate (CoM; coenzyme M) as the terminal methyl carrier in methanogenesis and have four enzymes for CoM biosynthesis. Coenzyme B-Coenzyme M heterodisulfide reductase (Hdr), requiring for the final reaction steps of methanogenic pathway, is divided into two types: cytoplasmic HdrABC in most methanogens and membrane-bound HdrED in Methanosarcina species. In methanotrophs and methyltrophs methane is oxidized to form formaldehyde, which is at the diverging point for further oxidation to CO2 for energy source and assimilation for biosynthesis. There are three pathways that convert formaldehyde to C2 or C3 compounds: serine pathway, ribulose monophosphate pathway, and xylulose monophosphate pathway. The first two pathways are found in prokaryotes and the third is found in yeast. As a special case of methylotrophs, various amines can be used as carbon sources in trimethylamine metabolism.

Serine biosynthesis, glycerate-3P => serine (module M00020, complete in this genome)
(1) 3-Phospho-D-glycerate => 3-Phosphonooxypyruvate. 3-Phospho-D-glycerate + NAD+ <=> 3-Phosphonooxypyruvate + NADH + H+ (R01513, EC 1.1.1.95). Catalysed by D-3-phosphoglycerate dehydrogenase / 2-oxoglutarate reductase: SLNWT_1719.
(2) 3-Phosphonooxypyruvate => O-Phospho-L-serine. O-Phospho-L-serine + 2-Oxoglutarate <=> 3-Phosphonooxypyruvate + L-Glutamate (R04173, EC 2.6.1.52). Catalysed by phosphoserine aminotransferase: SLNWT_4273.
(3) O-Phospho-L-serine => L-Serine. O-Phospho-L-serine + H2O <=> L-Serine + Orthophosphate (R00582, EC 3.1.3.3). Catalysed by phosphoserine phosphatase: SLNWT_6071.

F420 biosynthesis, archaea (module M00378, partly present)
(1) 5-Amino-6-(1-D-ribitylamino)uracil => 5-Amino-5-(4-hydroxybenzyl)-6-(D-ribitylimino)-5,6-dihydrouracil. 5-Amino-6-(1-D-ribitylamino)uracil + L-Tyrosine + S-Adenosyl-L-methionine <=> 5-Amino-5-(4-hydroxybenzyl)-6-(D-ribitylimino)-5,6-dihydrouracil + Iminoglycine + L-Methionine + 5'-Deoxyadenosine (R12161, EC 2.5.1.147). Catalysed by FO synthase: SLNWT_4334.
(2) 5-Amino-5-(4-hydroxybenzyl)-6-(D-ribitylimino)-5,6-dihydrouracil => 7,8-Didemethyl-8-hydroxy-5-deazariboflavin. 5-Amino-5-(4-hydroxybenzyl)-6-(D-ribitylimino)-5,6-dihydrouracil + S-Adenosyl-L-methionine <=> 7,8-Didemethyl-8-hydroxy-5-deazariboflavin + Ammonia + L-Methionine + 5'-Deoxyadenosine (R12162, EC 4.3.1.32). Catalysed by FO synthase: SLNWT_4334.
(3) New starting compound: (2S)-2-Phospholactate => (2S)-Lactyl-2-diphospho-5'-guanosine. (2S)-2-Phospholactate + GTP <=> (2S)-Lactyl-2-diphospho-5'-guanosine + Diphosphate (R09397, EC 2.7.7.68). Catalysed by 2-phospho-L-lactate/phosphoenolpyruvate guanylyltransferase: SLNWT_1680.
(4) (2S)-Lactyl-2-diphospho-5'-guanosine + 7,8-Didemethyl-8-hydroxy-5-deazariboflavin => Coenzyme F420-0. 7,8-Didemethyl-8-hydroxy-5-deazariboflavin + (2S)-Lactyl-2-diphospho-5'-guanosine <=> Coenzyme F420-0 + GMP (R09398, EC 2.7.8.28). Catalysed by LPPG:FO 2-phospho-L-lactate transferase: SLNWT_2576.
(5) Coenzyme F420-0 => Coenzyme F420-1. Coenzyme F420-0 + GTP + L-Glutamate <=> Coenzyme F420-1 + GDP + Orthophosphate (R09399, EC 6.3.2.31). Catalysed by dehydro coenzyme F420 reductase / coenzyme F420-0:L-glutamate ligase / coenzyme F420-1:gamma-L-glutamate ligase: SLNWT_2577.
(6) Coenzyme F420-1 => Coenzyme F420. Coenzyme F420-1 + GTP + L-Glutamate <=> Coenzyme F420 + GDP + Orthophosphate (R09400, EC 6.3.2.34). Catalysed by dehydro coenzyme F420 reductase / coenzyme F420-0:L-glutamate ligase / coenzyme F420-1:gamma-L-glutamate ligase: SLNWT_2577.

Formaldehyde assimilation, ribulose monophosphate pathway (module M00345, partly present)
(1) D-Ribulose 5-phosphate + Formaldehyde => D-arabino-Hex-3-ulose 6-phosphate. Reaction R05338. No gene is listed for this step.
(2) D-arabino-Hex-3-ulose 6-phosphate => D-Fructose 6-phosphate. Reaction R05339. No gene is listed for this step.
(3) D-Fructose 6-phosphate => D-Fructose 1,6-bisphosphate. ATP + D-Fructose 6-phosphate <=> ADP + D-Fructose 1,6-bisphosphate (R00756, EC 2.7.1.11). Catalysed by ATP-dependent phosphofructokinase / diphosphate-dependent phosphofructokinase: SLNWT_1861, SLNWT_5764, SLNWT_7260.
(4) D-Fructose 1,6-bisphosphate <=> D-Glyceraldehyde 3-phosphate. D-Fructose 1,6-bisphosphate <=> Glycerone phosphate + D-Glyceraldehyde 3-phosphate (R01068, EC 4.1.2.13). Catalysed by fructose-bisphosphate aldolase, class II: SLNWT_0350, SLNWT_3143.

Further reactions
Glycine => L-Serine. 5,10-Methylenetetrahydrofolate + Glycine + H2O <=> Tetrahydrofolate + L-Serine (R00945, EC 2.1.2.1). Catalysed by glycine hydroxymethyltransferase: SLNWT_1481, SLNWT_1786, SLNWT_1931.
2-Phospho-D-glycerate <=> Phosphoenolpyruvate. 2-Phospho-D-glycerate <=> Phosphoenolpyruvate + H2O (R00658, EC 4.2.1.11). Catalysed by enolase 1/2/3: SLNWT_1793, SLNWT_2634.
Phosphoenolpyruvate => Oxaloacetate. Orthophosphate + Oxaloacetate <=> H2O + Phosphoenolpyruvate + CO2 (R00345, EC 4.1.1.31). Catalysed by phosphoenolpyruvate carboxylase: SLNWT_4462.
Oxaloacetate => (S)-Malate. (S)-Malate + NAD+ <=> Oxaloacetate + NADH + H+ (R00342, EC 1.1.1.37). Catalysed by malate dehydrogenase: SLNWT_4746.
Acetate <=> Acetyl phosphate. ATP + Acetate <=> ADP + Acetyl phosphate (R00315, EC 2.7.2.1). Catalysed by acetate kinase: SLNWT_1864.
Acetyl phosphate <=> Acetyl-CoA. Acetyl-CoA + Orthophosphate <=> CoA + Acetyl phosphate (R00230, EC 2.3.1.8). Catalysed by phosphate acetyltransferase: SLNWT_1862.
Acetate <=> Acetyl-CoA. ATP + Acetate + CoA <=> AMP + Diphosphate + Acetyl-CoA (R00235, EC 6.2.1.1). Catalysed by acetyl-CoA synthetase: SLNWT_0620, SLNWT_2998, SLNWT_6888, SLNWT_6934.
Phosphoenolpyruvate => (2R)-O-Phospho-3-sulfolactate. (2R)-O-Phospho-3-sulfolactate <=> Sulfite + Phosphoenolpyruvate (R07476, EC 4.4.1.19). Catalysed by phosphosulfolactate synthase: SLNWT_0539.
(2R)-3-Sulfolactate => 3-Sulfopyruvate. (2R)-3-Sulfolactate + NAD+ <=> 3-Sulfopyruvate + NADH + H+ (R07136, EC 1.1.1.37). Catalysed by malate dehydrogenase: SLNWT_4746.
D-Fructose 1,6-bisphosphate => D-Fructose 6-phosphate. D-Fructose 1,6-bisphosphate + H2O <=> D-Fructose 6-phosphate + Orthophosphate (R00762, EC 3.1.3.11). Catalysed by fructose-1,6-bisphosphatase II: SLNWT_2304.
L-Serine => 5,10-Methylenetetrahydromethanopterin. L-Serine + 5,6,7,8-Tetrahydromethanopterin <=> 5,10-Methylenetetrahydromethanopterin + Glycine + H2O (R09099, EC 2.1.2.1). Catalysed by glycine hydroxymethyltransferase: SLNWT_1481, SLNWT_1786, SLNWT_1931.
2-Phospho-D-glycerate <=> 3-Phospho-D-glycerate (R01518, EC 5.4.2.11, 5.4.2.12). Catalysed by 2,3-bisphosphoglycerate-dependent phosphoglycerate mutase: SLNWT_4118; 2,3-bisphosphoglycerate-independent phosphoglycerate mutase: SLNWT_3230.
Phosphoenolpyruvate => Enolpyruvoyl-2-diphospho-5'-guanosine. Phosphoenolpyruvate + GTP <=> Enolpyruvoyl-2-diphospho-5'-guanosine + Diphosphate (R12646, EC 2.7.7.105). Catalysed by 2-phospho-L-lactate/phosphoenolpyruvate guanylyltransferase: SLNWT_1680.
Enolpyruvoyl-2-diphospho-5'-guanosine + 7,8-Didemethyl-8-hydroxy-5-deazariboflavin => Dehydro coenzyme F420-0. Enolpyruvoyl-2-diphospho-5'-guanosine + 7,8-Didemethyl-8-hydroxy-5-deazariboflavin <=> GMP + Dehydro coenzyme F420-0 (R12648, EC 2.7.8.28). Catalysed by LPPG:FO 2-phospho-L-lactate transferase: SLNWT_2576.
Dehydro coenzyme F420-0 => Coenzyme F420-0. Coenzyme F420-0 + FMN <=> Dehydro coenzyme F420-0 + Reduced FMN (R12720, EC 1.3.8.17). Catalysed by dehydro coenzyme F420 reductase / coenzyme F420-0:L-glutamate ligase / coenzyme F420-1:gamma-L-glutamate ligase: SLNWT_2577.
Formate => CO2. Formate + NAD+ <=> H+ + CO2 + NADH (R00519, EC 1.17.1.9). Catalysed by formate dehydrogenase: SLNWT_6711.
Formaldehyde => Formate. Formaldehyde + NAD+ + H2O <=> Formate + NADH + H+ (R00604, EC 1.2.1.46). Catalysed by glutathione-independent formaldehyde dehydrogenase: SLNWT_0915, SLNWT_1261.
S-(Hydroxymethyl)glutathione => S-Formylglutathione. S-(Hydroxymethyl)glutathione + NAD+ <=> S-Formylglutathione + NADH + H+ (R06983, EC 1.1.1.284). Catalysed by S-(hydroxymethyl)glutathione dehydrogenase / alcohol dehydrogenase: SLNWT_6186.

Compounds on the reference map, across all species
CO2; Pyruvate; Acetyl-CoA; Acetate; Oxaloacetate; Glycine; Glyoxylate; Formate; L-Serine; Formaldehyde; Phosphoenolpyruvate; L-Tyrosine; D-Fructose 6-phosphate; Tetrahydrofolate; Glycerone phosphate; D-Glyceraldehyde 3-phosphate; Methanol; 5,10-Methylenetetrahydrofolate; (S)-Malate; Hydroxypyruvate; Glycerone; 3-Phospho-D-glycerate; D-Ribulose 5-phosphate; Methylamine; Acetyl phosphate; D-Xylulose 5-phosphate; CO; D-Glycerate; 2-Oxoadipate; D-Fructose 1,6-bisphosphate; Tyramine; Dimethylamine; Trimethylamine; Sulfoacetaldehyde; 2-Phospho-D-glycerate; Methanofuran; Coenzyme F420; Formylmethanofuran; O-Phospho-L-serine; S-Formylglutathione; N-Methyl-L-glutamate; Reduced coenzyme F420; Trimethylamine N-oxide; 5,6,7,8-Tetrahydromethanopterin; 5-Formyl-5,6,7,8-tetrahydromethanopterin; Methane; 3-Phosphonooxypyruvate; Coenzyme M; 2-(Methylthio)ethanesulfonate; 5,10-Methenyltetrahydromethanopterin; L-Malyl-CoA; 5,10-Methylenetetrahydromethanopterin; 5-Methyl-5,6,7,8-tetrahydromethanopterin; Coenzyme B; 5-Amino-6-(1-D-ribitylamino)uracil; Coenzyme M 7-mercaptoheptanoylthreonine-phosphate heterodisulfide; 3-Sulfopyruvate; D-arabino-Hex-3-ulose 6-phosphate; (2R)-O-Phospho-3-sulfolactate; (2R)-3-Sulfolactate; S-(Hydroxymethyl)glutathione; (R)-(Homo)2-citrate; 2-Oxopimelate; 2-Oxosuberate; 7-Oxoheptanoic acid; 7-Mercaptoheptanoic acid; 7-Mercaptoheptanoylthreonine; (-)-threo-Iso(homo)2-citrate; (R)-(Homo)3-citrate; (-)-threo-Iso(homo)3-citrate; 5-Methyl-H4SPT; Tetrahydrosarcinapterin; Coenzyme F420-3; Coenzyme F420-1; Coenzyme F420-0; 7,8-Didemethyl-8-hydroxy-5-deazariboflavin; (2S)-Lactyl-2-diphospho-5'-guanosine; (2S)-2-Phospholactate; cis-(Homo)2-aconitate; cis-(Homo)3-aconitate; gamma-Glutamyltyramine; (5-Formylfuran-3-yl)methyl phosphate; [5-(Aminomethyl)furan-3-yl]methyl phosphate; [5-(Aminomethyl)furan-3-yl]methyl diphosphate; (4-{4-[2-(gamma-L-Glutamylamino)ethyl]phenoxymethyl}furan-2-yl)methanamine; 5-Amino-5-(4-hydroxybenzyl)-6-(D-ribitylimino)-5,6-dihydrouracil; Dehydro coenzyme F420-0; Enolpyruvoyl-2-diphospho-5'-guanosine

Modules complete in this genome
Serine biosynthesis, glycerate-3P => serine (M00020)

Related pathways
Glycolysis / Gluconeogenesis; Pentose phosphate pathway; Glycine, serine and threonine metabolism; Lysine biosynthesis; Glyoxylate and dicarboxylate metabolism; Other carbon fixation pathways; Riboflavin metabolism; Folate biosynthesis; Nitrogen metabolism; Sulfur metabolism
